Pathway: Protein export - Nipponia nippon (crested ibis)
KEGG pathway nni03060
Organism: Nipponia nippon (crested ibis) (Eukaryotes > Animals > Birds > other Neoaves)
Genes are placed on KEGG's reference pathway by orthology. The organism may not use every step.
Class: Genetic Information Processing > Folding, sorting and degradation

The protein export is the active transport of proteins from the cytoplasm to the exterior of the cell, or to the periplasmic compartment in Gram-negative bacteria. The sec dependent pathway is the general protein export system that transports newly synthesized proteins into or across the cell membrane. The translocation channel is formed from a conserved trimeric membrane protein complex, called the Sec61/SecY complex. The twin-arginine translocation (Tat) pathway is another protein transport system that transports folded proteins in bacteria, archaea, and chloroplasts. Many Tat systems comprise three functionally different membrane proteins, TatA, TatB, and TatC, but TatA and TatE seem to have overlapping functions, with TatA having by far the more important role.

## Genes
  SRP54 (104011782): signal recognition particle 54 kDa protein isoform X1 [K03106; EC 3.6.5.4]
  SEC61A2 (104014623): protein transport protein Sec61 subunit alpha isoform 2 isoform X1 [K10956]
  SEC61A1 (104022671): protein transport protein Sec61 subunit alpha isoform 1 [K10956]
  SEC61B (104018203): protein transport protein Sec61 subunit beta [K09481]
  SEC62 (104022047): translocation protein SEC62 [K12275]
  SEC63 (104011142): translocation protein SEC63 homolog [K09540]
  HSPA5 (104023331): 78 kDa glucose-regulated protein [K09490; EC 5.6.1.10]
  SRP9 (104019295): signal recognition particle 9 kDa protein [K03109]
  SRP14 (104020410): signal recognition particle 14 kDa protein [K03104]
  SRP72 (104021339): signal recognition particle subunit SRP72 [K03108]
  SRP68 (104022843): signal recognition particle subunit SRP68 [K03107]
  SRP19 (104022196): signal recognition particle 19 kDa protein [K03105]
  SRPRA (104016677): signal recognition particle receptor subunit alpha [K13431]
  GET4 (104015072): Golgi to ER traffic protein 4 homolog [K23387]
  SGTA (104016287): small glutamine-rich tetratricopeptide repeat-containing protein alpha [K16365]
  GET1 (104020149): tail-anchored protein insertion receptor WRB [K22384]
  TMEM208 (104017430): transmembrane protein 208 [K27164]
  SPCS1 (104008703): signal peptidase complex subunit 1 [K12946; EC 3.4.-.-]
  SPCS2 (104022761): signal peptidase complex subunit 2 [K12947; EC 3.4.-.-]
  SPCS3 (104021375): signal peptidase complex subunit 3 [K12948; EC 3.4.-.-]
  SEC11A (104011668): signal peptidase complex catalytic subunit SEC11A isoform X1 [K13280; EC 3.4.21.89]
  SEC11C (104020965): signal peptidase complex catalytic subunit SEC11C [K13280; EC 3.4.21.89]
  IMMP1L (104009431): mitochondrial inner membrane protease subunit 1 [K09647; EC 3.4.21.-]
  IMMP2L (104013600): mitochondrial inner membrane protease subunit 2 [K09648; EC 3.4.21.-]
